Organism: Glycine max
Source: MapMan bin assignment (MapMan store resource 533)

Genes assigned to this bin (3):
- glyma.03g205200
- LOC100782241 (F-box protein At5g06550)
- LOC100792541 (F-box protein At1g78280)

MapMan bin: Chromatin organisation > post-translational histone modification > histone methylation > JmjC-domain histone demethylase activities > histone demethylase (JMJD6)
Identifier: 12.3.1.4.4
Parent bin: Chromatin organisation > post-translational histone modification > histone methylation > JmjC-domain histone demethylase activities
